Organism: Humulus lupulus

Inferred computationally, by protein orthology, from the curated rice pathway; names of forms and residue numbers follow that pathway's proteins.

Steps:

1. Phenylalanine ammonia-lyase
Reaction: L-Phe => NH3 + trans-cinnamate
Compartment: cytosol
Catalysed by: Homologues of phenylalanine ammonia-lyase (LOC_OS04G43760.1), phenylalanine ammonia-lyase activity (EC 4.3.1.24)
Where:
  L-Phe = L-phenylalanine zwitterion
  trans-cinnamate = trans-cinnamic acid
  Homologues of phenylalanine ammonia-lyase (LOC_OS04G43760.1) = any of HUMLU_hap_000198F_001.g5.t1, HUMLU_hap_000198F_001.g4.t1, HUMLU_hap_000198F_007.g12.t1, HUMLU_hap_000198F_001.g7.t1, HUMLU_hap_000198F_001.g6.t1, HUMLU_hap_000198F_001.g3.t1, HUMLU_hap_000198F_001.g8.t1

Participating genes (7): HUMLU_hap_000198F_001.g3.t1, HUMLU_hap_000198F_001.g4.t1, HUMLU_hap_000198F_001.g5.t1, HUMLU_hap_000198F_001.g6.t1, HUMLU_hap_000198F_001.g7.t1, HUMLU_hap_000198F_001.g8.t1, HUMLU_hap_000198F_007.g12.t1

These steps make up the pathway: Phenylpropanoid biosynthesis, initial reactions
Plant Reactome R-HLH-1119582; GO: coumarin biosynthetic process (GO:0009805)

Part of: Secondary metabolism